Naphthalene degradation - Streptomyces secundicynarae
KEGG pathway ssec00626
Organism: Streptomyces secundicynarae (Prokaryotes > Bacteria > Actinomycetota > Streptomyces)
Derived from the reference map by orthology, which does not show that the pathway is active here.
Only part of this genome's gene assignments is listed here.
Class: Metabolism > Xenobiotics biodegradation and metabolism

## Reactions
1-Hydroxymethylnaphthalene => 1-Naphthaldehyde. 1-Hydroxymethylnaphthalene + NAD+ <=> 1-Naphthaldehyde + NADH + H+ (R06917, EC 1.1.1.1). Catalysed by acetaldehyde dehydrogenase / alcohol dehydrogenase: adhE (ABZO29_11110).
(2-Naphthyl)methanol => 2-Naphthaldehyde. (2-Naphthyl)methanol + NAD+ <=> 2-Naphthaldehyde + NADH + H+ (R06927, EC 1.1.1.1). Catalysed by acetaldehyde dehydrogenase / alcohol dehydrogenase: adhE.
